A KEGG organism pathway
Organism: Alternaria alternata (Eukaryotes > Fungi > Ascomycetes > Dothideomycetes)
Genes are placed on KEGG's reference pathway by orthology. The organism may not use every step.

Reaction sequence 1 (genes listed for only part of it):
(1) Acetyl-CoA <=> Acetoacetyl-CoA. 2 Acetyl-CoA <=> CoA + Acetoacetyl-CoA (R00238, EC 2.3.1.9). Catalysed by acetyl-CoA C-acetyltransferase: CC77DRAFT_1061268, CC77DRAFT_807065.
(2) Acetoacetyl-CoA + Acetyl-CoA => (S)-3-Hydroxy-3-methylglutaryl-CoA. (S)-3-Hydroxy-3-methylglutaryl-CoA + CoA <=> Acetyl-CoA + H2O + Acetoacetyl-CoA (R01978, EC 2.3.3.10). Catalysed by hydroxymethylglutaryl-CoA synthase: CC77DRAFT_1017717.
(3) (S)-3-Hydroxy-3-methylglutaryl-CoA => (R)-Mevalonate. Reaction R02082. No gene is listed for this step.
(4) (R)-Mevalonate => (R)-5-Phosphomevalonate. ATP + (R)-Mevalonate <=> ADP + (R)-5-Phosphomevalonate (R02245, EC 2.7.1.36). Catalysed by mevalonate kinase: CC77DRAFT_1019990.
(5) (R)-5-Phosphomevalonate => (R)-5-Diphosphomevalonate. ATP + (R)-5-Phosphomevalonate <=> ADP + (R)-5-Diphosphomevalonate (R03245, EC 2.7.4.2). Catalysed by phosphomevalonate kinase: CC77DRAFT_985925.
(6) (R)-5-Diphosphomevalonate => Isopentenyl diphosphate. ATP + (R)-5-Diphosphomevalonate <=> ADP + Orthophosphate + Isopentenyl diphosphate + CO2 (R01121, EC 4.1.1.33). Catalysed by diphosphomevalonate decarboxylase: CC77DRAFT_1022328.
(7) Isopentenyl diphosphate <=> Dimethylallyl diphosphate (R01123, EC 5.3.3.2). Catalysed by isopentenyl-diphosphate Delta-isomerase: CC77DRAFT_1063791.

Reaction sequence 2:
(1) Dimethylallyl diphosphate + Isopentenyl diphosphate => Geranyl diphosphate. Dimethylallyl diphosphate + Isopentenyl diphosphate <=> Diphosphate + Geranyl diphosphate (R01658, EC 2.5.1.1). Catalysed by farnesyl diphosphate synthase: CC77DRAFT_1048567; geranylgeranyl diphosphate synthase, type III: CC77DRAFT_1038810.
(2) Geranyl diphosphate + Isopentenyl diphosphate => trans,trans-Farnesyl diphosphate. Geranyl diphosphate + Isopentenyl diphosphate <=> Diphosphate + trans,trans-Farnesyl diphosphate (R02003, EC 2.5.1.10). Catalysed by farnesyl diphosphate synthase: CC77DRAFT_1048567; geranylgeranyl diphosphate synthase, type III: CC77DRAFT_1038810.
(3) trans,trans-Farnesyl diphosphate + Isopentenyl diphosphate => Geranylgeranyl diphosphate. trans,trans-Farnesyl diphosphate + Isopentenyl diphosphate <=> Diphosphate + Geranylgeranyl diphosphate (R02061, EC 2.5.1.29). Catalysed by geranylgeranyl diphosphate synthase, type III: CC77DRAFT_1038810.

Further reactions:
- trans,trans-Farnesyl diphosphate => ditrans,polycis-Polyprenyl diphosphate. trans,trans-Farnesyl diphosphate + n Isopentenyl diphosphate <=> ditrans,polycis-Polyprenyl diphosphate + n Diphosphate (R05556, EC 2.5.1.87). Catalysed by ditrans,polycis-polyprenyl diphosphate synthase: CC77DRAFT_945801; dehydrodolichyl diphosphate syntase complex subunit NUS1: CC77DRAFT_998249.
- trans,trans-Farnesyl diphosphate => all-trans-Hexaprenyl diphosphate. trans,trans-Farnesyl diphosphate + 3 Isopentenyl diphosphate <=> all-trans-Hexaprenyl diphosphate + 3 Diphosphate (R09245, EC 2.5.1.83). Catalysed by hexaprenyl diphosphate synthase: CC77DRAFT_951220.
- trans,trans-Farnesyl diphosphate => S-Farnesyl protein. trans,trans-Farnesyl diphosphate + Protein-cysteine <=> S-Farnesyl protein + Diphosphate (R09844, EC 2.5.1.58). Catalysed by protein farnesyltransferase subunit beta: CC77DRAFT_935191; protein farnesyltransferase/geranylgeranyltransferase type-1 subunit alpha: CC77DRAFT_843724.
- S-Farnesyl protein => Protein C-terminal S-farnesyl-L-cysteine. S-Farnesyl protein + H2O <=> Protein C-terminal S-farnesyl-L-cysteine + Peptide (R09845, EC 3.4.24.84). Catalysed by STE24 endopeptidase: CC77DRAFT_1094250; intramembrane prenyl-peptidase: CC77DRAFT_965113.
- Protein C-terminal S-farnesyl-L-cysteine => Protein C-terminal S-farnesyl-L-cysteine methyl ester. S-Adenosyl-L-methionine + Protein C-terminal S-farnesyl-L-cysteine <=> S-Adenosyl-L-homocysteine + Protein C-terminal S-farnesyl-L-cysteine methyl ester (R04496, EC 2.1.1.100). Catalysed by protein-S-isoprenylcysteine O-methyltransferase: CC77DRAFT_923615.
- Farnesylcysteine => 2-trans,6-trans-Farnesal. Farnesylcysteine + Oxygen + H2O <=> 2-trans,6-trans-Farnesal + L-Cysteine + Hydrogen peroxide (R09562, EC 1.8.3.5, 1.8.3.6). Catalysed by prenylcysteine oxidase / farnesylcysteine lyase: CC77DRAFT_1028353.
- Geranylgeranyl diphosphate => all-trans-Hexaprenyl diphosphate. Geranylgeranyl diphosphate + 2 Isopentenyl diphosphate <=> all-trans-Hexaprenyl diphosphate + 2 Diphosphate (R09246, EC 2.5.1.82). Catalysed by hexaprenyl diphosphate synthase: CC77DRAFT_951220.

Other genes on the map:
- CC77DRAFT_941513: 3-hydroxy-3-methylglutaryl-coenzyme

This pathway is Terpenoid backbone biosynthesis - Alternaria alternata.
KEGG pathway aalt00900
Class: Metabolism > Metabolism of terpenoids and polyketides

Modules complete in this genome:
- C10-C20 isoprenoid biosynthesis, non-plant eukaryotes (M00367)
- C5 isoprenoid biosynthesis, mevalonate pathway (M00095)
